Lipopolysaccharide Biosynthesis / Recycling in Halomicronema hongdechloris C2206
Subsystem of EMBL GEMs Halomicronema hongdechloris C2206, a genome-scale metabolic model of Halomicronema hongdechloris C2206. It holds 11 reactions and 6 genes.
The model file names no subsystems; reactions are grouped by the subsystem or pathway that their identifiers have in BiGG, VMH, KEGG or MetaCyc, so a group may be only a fragment of its pathway.

- D-Arabinose 5-phosphate + H2O + Phosphoenolpyruvate -> 3-Deoxy-D-manno-octulosonate 8-phosphate + Phosphate in the cytosol. 3-deoxy -D-manno-octulosonic -acid 8-phosphate synthase (EC 2.5.1.55), no gene assigned.
- H2O + 3-Deoxy-D-manno-octulosonate 8-phosphate -> 3-Deoxy-D-manno-2-octulosonate + Phosphate in the cytosol. 3-deoxy-manno-octulosonate-8-phosphatase (EC 3.1.3.45), no gene assigned.
- CTP + 3-Deoxy-D-manno-2-octulosonate -> CMP-3-deoxy-D-manno-octulosonate + Diphosphate in the cytosol. 3-deoxy-manno-octulosonate cytidylyltransferase (EC 2.7.7.38), encoded by WP_080814378.1.
- CMP-3-deoxy-D-manno-octulosonate + 2,3,2'3'-Tetrakis(beta-hydroxymyristoyl)-D-glucosaminyl-1,6-beta-D-glucosamine 1,4'-bisphosphate -> CMP + H+ + KDO-lipid IV(A) in the cytosol. 3-deoxy-D-manno-octulosonic acid transferase (EC 2.4.99.12), no gene assigned.
- CMP-3-deoxy-D-manno-octulosonate + KDO-lipid IV(A) -> CMP + H+ + KDO(2)-lipid IV(A) in the cytosol. 3-deoxy-D-manno-octulosonic acid transferase (EC 2.4.99.13), no gene assigned.
- (R)-3-Hydroxytetradecanoyl-[acyl-carrier protein] + UDP-N-acetyl-D-glucosamine <-> Acyl carrier protein + UDP-3-O-(3-hydroxytetradecanoyl)-N-acetylglucosamine in the cytosol. UDP-N-acetylglucosamine acyltransferase (EC 2.3.1.129), encoded by WP_088430858.1 or WP_088431601.1.
- H2O + UDP-3-O-(3-hydroxytetradecanoyl)-N-acetylglucosamine -> Acetate + UDP-3-O-(3-hydroxytetradecanoyl)-D-glucosamine in the cytosol. UDP-3-O-acetylglucosamine deacetylase (EC 3.5.1.108), encoded by WP_080811989.1.
- (R)-3-Hydroxytetradecanoyl-[acyl-carrier protein] + UDP-3-O-(3-hydroxytetradecanoyl)-D-glucosamine -> Acyl carrier protein + H+ + UDP-2,3-bis(3-hydroxytetradecanoyl)glucosamine in the cytosol. UDP-3-O-(3-hydroxymyristoyl)glucosamine acyltransferase (EC 2.3.1.191), encoded by WP_080807088.1.
- 2,3-Bis(3-hydroxytetradecanoyl)-beta-D-glucosaminyl 1-phosphate + UDP-2,3-bis(3-hydroxytetradecanoyl)glucosamine -> H+ + Lipid A Disaccharide + UDP in the cytosol. Lipid A disaccaride synthase (EC 2.4.1.182), encoded by WP_080811986.1.
- ATP + Lipid A Disaccharide -> ADP + H+ + 2,3,2'3'-Tetrakis(beta-hydroxymyristoyl)-D-glucosaminyl-1,6-beta-D-glucosamine 1,4'-bisphosphate in the cytosol. Tetraacyldisaccharide 4'kinase (EC 2.7.1.130), no gene assigned.
- H2O + UDP-2,3-bis(3-hydroxytetradecanoyl)glucosamine -> 2 H+ + 2,3-Bis(3-hydroxytetradecanoyl)-beta-D-glucosaminyl 1-phosphate + UMP in the cytosol. UDP-sugar hydrolase (EC 3.6.1.54), no gene assigned.